One subsystem of Gemmobacter-aquarius (paromita98/RECONSTRUCTION-OF-GENOME-SCALE-METABOLIC-MODEL), a genome-scale metabolic model of Paragemmobacter aquarius: 14 reactions and 8 genes.

1. 4-hydroxybenzaldehyde:NAD+ oxidoreductase, EC 1.2.1.28
   H2O + NAD + p-Hydroxybenzaldehyde <-> 2 H+ + NADH + 4-Hydroxybenzoate  (cytosol)
   Genes: NZ_CP028918_1_1433931_1432498 or NZ_CP028918_1_498080_499537 or NZ_CP028918_1_542245_540866 or NZ_CP028918_1_722600_724018

2. Aromatic alcohol:NAD+ oxidoreductase, EC 1.1.1.90
   NAD + Phenylcarbinol <-> H+ + NADH + Benzaldehyde  (cytosol)

3. Benzaldehyde:NAD+ oxidoreductase, EC 1.2.1.29
   H2O + NAD + Benzaldehyde <-> 2 H+ + NADH + Benzoate  (cytosol)
   Genes: NZ_CP028918_1_1433937_1432510 or NZ_CP028918_1_2025746_2024340 or NZ_CP028918_1_2453757_2452324 or NZ_CP028918_1_498080_499537 or NZ_CP028918_1_542275_540935 or NZ_CP028918_1_722600_724018

4. cyclohexanol:NAD+ oxidoreductase, EC 1.1.1.90
   H+ + NADH + Cyclohexanone <-> NAD + Hexalin  (cytosol)

5. Phenylethylalcohol:NAD+ oxidoreductase, EC 1.1.1.1
   NAD + 2-phenylethanol <-> H+ + NADH + alpha-Tolualdehyde  (cytosol)

6. 4-Hydroxyphenylethanol:NAD+ oxidoreductase, EC 1.1.1.1
   NAD + Tyrosol <-> H+ + NADH + 4-Hydroxyphenylacetaldehyde  (cytosol)

7. p-Cumic alcohol:NAD+ oxidoreductase, EC 1.1.1.90
   NAD + p-Cumic alcohol <-> H+ + NADH + Cuminaldehyde  (cytosol)

8. 4-Methylbenzyl alcohol:NAD+ oxidoreductase, EC 1.1.1.90
   NAD + 4-Tolylcarbinol <-> H+ + NADH + p-Tolualdehyde  (cytosol)

9. p-Methylbenzaldehyde:NADP+ oxidoreductase, EC 1.2.1.28
   H2O + NADP + p-Tolualdehyde <-> 2 H+ + NADPH + Toluate  (cytosol)
   Genes: NZ_CP028918_1_1433931_1432498 or NZ_CP028918_1_498080_499537 or NZ_CP028918_1_542245_540866

10. Benzyl alcohol dehydrogenase, EC 1.1.1.90
   NAD + 3-methylbenzylalcohol <-> H+ + NADH + m-Tolualdehyde  (cytosol)

11. rxn03935, EC 1.2.1.28
   H2O + NADP + m-Tolualdehyde <-> 2 H+ + NADPH + m-toluate  (cytosol)
   Genes: NZ_CP028918_1_1433931_1432498 or NZ_CP028918_1_498080_499537 or NZ_CP028918_1_542245_540866

12. rxn03650, EC 1.1.1.90
   NAD + 2-Methylbenzyl alcohol <-> H+ + NADH + o-Tolualdehyde  (cytosol)

13. rxn03934, EC 1.2.1.28
   H2O + NADP + o-Tolualdehyde <-> 2 H+ + NADPH + o-Toluate  (cytosol)
   Genes: NZ_CP028918_1_1433931_1432498 or NZ_CP028918_1_498080_499537 or NZ_CP028918_1_542245_540866

14. 3-hydroxybenzaldehyde:NAD+ oxidoreductase, EC 1.2.1.28
   H2O + NAD + 3-Hydroxybenzaldehyde <-> 2 H+ + NADH + 3-Hydroxybenzoate  (cytosol)
   Genes: NZ_CP028918_1_1433931_1432498 or NZ_CP028918_1_498080_499537 or NZ_CP028918_1_542245_540866 or NZ_CP028918_1_722600_724018

Genes: NZ_CP028918_1_1433931_1432498, NZ_CP028918_1_498080_499537, NZ_CP028918_1_542245_540866, NZ_CP028918_1_722600_724018, NZ_CP028918_1_1433937_1432510, NZ_CP028918_1_2025746_2024340, NZ_CP028918_1_2453757_2452324, NZ_CP028918_1_542275_540935

Subsystem: salicin biosynthesis